Biosynthesis of vancomycin group antibiotics - Neopusillimonas aestuarii
KEGG pathway pud01055
Organism: Neopusillimonas aestuarii (Prokaryotes > Bacteria > Betaproteobacteria > Neopusillimonas)
Genes are placed on KEGG's reference pathway by orthology. The organism may not use every step.
Only part of this genome's gene assignments is listed here.
Class: Metabolism > Metabolism of terpenoids and polyketides

Reactions
- dTDP-glucose => dTDP-4-oxo-6-deoxy-D-glucose. dTDP-glucose <=> dTDP-4-oxo-6-deoxy-D-glucose + H2O (R06513, EC 4.2.1.46). Catalysed by dTDP-glucose 4,6-dehydratase: rfbB (G9Q38_02550).
- (S)-4-Hydroxymandelate => 4-Hydroxyphenylglyoxylate. (S)-4-Hydroxymandelate + Oxygen <=> 4-Hydroxyphenylglyoxylate + Hydrogen peroxide (R06633, EC 1.1.3.46). Catalysed by 4-hydroxymandelate oxidase: G9Q38_09430.
